# Penicillin and cephalosporin biosynthesis - Devosia salina
KEGG pathway dsal00311
Organism: Devosia salina (Prokaryotes > Bacteria > Alphaproteobacteria > Devosia)
The steps and any description are KEGG's general ones. This genome's genes are matched to them by orthology.
Class: Metabolism > Biosynthesis of other secondary metabolites

Penicillins (Penams) and cephalosporins (cephems) are beta-lactam antibiotics containing 6-aminopenicillanate (6-APA) and 7-aminocephalosporanate (7-ACA) nuclei, respectively. 6-APA and 7-ACA are key intermediates for a variety of semisynthetic penicillin and cephalosporin derivatives. Penicillins are produced only by fungi, while cephalosporins (including cephamycins) are produced by fungi and bacteria. Both antibiotics are synthesized from L-2-aminoadipate, L-cysteine and L-valine through a common pathway. It starts with the condensation of these three amino acids by the non-ribosomal peptide synthetase to form the tripeptide delta-(L-2-aminoadipyl)-L-cysteinyl-D-valine (ACV). The linear ACV tripeptide is then converted to bicyclic isopenicillin N by isopenicillin N synthase, in which the beta-lactam ring is formed. Isopenicillin N is the branch point of penicillin and cephalosporin pathways.

## Reactions
Isopenicillin N <=> Penicillin N (R04147, EC 5.1.1.17). Catalysed by isopenicillin-N epimerase: K1X15_04340.
Cephalosporin C => Deacetylcephalosporin C. Cephalosporin C + H2O <=> Deacetylcephalosporin C + Acetate (R03062, EC 3.1.1.41). Catalysed by cephalosporin-C deacetylase: K1X15_15270.
